Sphingolipid metabolism in Penaeus vannamei

Class: Lipid metabolism. Proteins placed by automatic annotation (unreviewed entries).

Member. Genes: C7M84_012715 (A0A3R7PEX8)
  sphinganine + octadecanoyl-CoA = N-(octadecanoyl)-sphinganine + CoA + H(+) [RHEA:36547]
Member. Genes: C7M84_009813 (A0A3R7QM53)
  N-(9Z-octadecenoyl)-sphing-4-enine + UDP-alpha-D-xylose = beta-D-xylosyl-(1<->1')-N-(9Z-octadecenoyl)-sphing-4-enine + UDP + H(+) [RHEA:70247]
  UDP-alpha-D-xylose + an N-acylsphing-4-enine = a beta-D-xylosyl-(1<->1')-N-acylsphing-4-enine + UDP + H(+) [RHEA:70243]
Other members. Genes: C7M84_016378 (A0A3R7M2P9), C7M84_016377 (A0A3R7NSK4), C7M84_016379 (A0A3R7PGC5), C7M84_006979 (A0A3R7PK70), C7M84_016383 (A0A3R7SLB1), C7M84_016382 (A0A423SN26)
